MapMan bin: RNA biosynthesis > transcriptional regulation > transcription factor (MADS/AGL)
Species: Pisum sativum
Database: MapMan bin assignment (PLAZA 5.0)
Identifier: 15.5.14
Parent bin: RNA biosynthesis > transcriptional regulation

Genes assigned to this bin (94):
Psat4g198600, Psat5g108920, Psat5g214600, Psat4g141560, Psat6g223520, Psat5g151120, Psat4g198080, Psat4g198480, Psat2g133760, Psat5g040360, Psat6g223400, Psat6g113320, Psat6g156920, Psat3g203480, Psat5g150680, Psat7g100960, Psat6g211520, Psat4g066480, Psat4g198520, Psat5g098760, Psat5g149160, Psat1g213000, Psat6g211280, Psat0ss10486g0080, Psat7g120000,
Psat5g197560, Psat1g082000, Psat3g033720, Psat3g164040, Psat6g019080, Psat7g076680, Psat4g131680, Psat2g092880, Psat3g078440, Psat4g050040, Psat7g151360, Psat6g001960, Psat5g119400, Psat5g146720, Psat7g066560, Psat3g034480, Psat6g213000, Psat7g091000, Psat7g150880, Psat6g210800, Psat4g198000, Psat3g033440, Psat4g046280, Psat7g091040, Psat1g133560,
Psat5g149240, Psat0s2400g0040, Psat5g149320, Psat5g306840, Psat2g117920, Psat6g223480, Psat4g197800, Psat4g197920, Psat4g046520, Psat7g103080, Psat2g087800, Psat1g065400, Psat6g210840, Psat3g114120, Psat5g147920, Psat1g193120, Psat5g084680, Psat7g101000, Psat2g065080, Psat6g223360, Psat3g078360, Psat6g099720, Psat2g156520, Psat5g149040, Psat6g212240,
Psat6g213480, Psat2g075120, Psat6g213560, Psat6g223440, Psat7g091080, Psat5g149120, Psat6g212440, Psat6g212160, Psat6g210720, Psat5g013960, Psat5g149000, Psat6g172880, Psat0s2561g0440, Psat2g080200, Psat0s657g0040, Psat1g000800, Psat3g204000, Psat1g126560, Psat6g212320
